# Sesquiterpenoid and triterpenoid biosynthesis - Stanieria cyanosphaera
KEGG pathway scs00909
Organism: Stanieria cyanosphaera (Prokaryotes > Bacteria > Cyanobacteriota > Stanieria)
Genes are placed on KEGG's reference pathway by orthology. The organism may not use every step.
Class: Metabolism > Metabolism of terpenoids and polyketides

[Reactions]
- trans,trans-Farnesyl diphosphate => Presqualene diphosphate. 2 trans,trans-Farnesyl diphosphate <=> Diphosphate + Presqualene diphosphate (R00702, EC 2.5.1.21). Catalysed by farnesyl-diphosphate farnesyltransferase: Sta7437_1688.
- Presqualene diphosphate => Squalene. Presqualene diphosphate + NADPH + H+ <=> Diphosphate + Squalene + NADP+ (R02872, EC 2.5.1.21). Catalysed by farnesyl-diphosphate farnesyltransferase: Sta7437_1688.
- Squalene <=> Diploptene (R07322, EC 5.4.99.17). Catalysed by squalene-hopene/tetraprenyl-beta-curcumene cyclase: Sta7437_3936.
- Squalene => Diplopterol. Squalene + H2O <=> Diplopterol (R07323, EC 4.2.1.129). Catalysed by squalene-hopene/tetraprenyl-beta-curcumene cyclase: Sta7437_3936.
